# Potri.006G224100 targets

Organism: Populus trichocarpa
Source: PlantRegMap
Method: promoter scan with the factor's binding motif, no further support

Genes with the motif in their promoter (819):
Potri.003G117300, Potri.006G246700, Potri.001G053800, Potri.T079100, Potri.012G064400, Potri.005G074200, Potri.004G215300, Potri.018G146900, Potri.001G397200, Potri.001G031400, Potri.010G246200, Potri.016G133400, Potri.009G033300, Potri.T079000, Potri.009G116700, Potri.018G039600, Potri.010G011800, Potri.005G105800, Potri.014G052500, Potri.009G008500, Potri.016G084500, Potri.014G179000, Potri.004G157500, Potri.011G081200, Potri.018G082800,
Potri.016G128200, Potri.005G244600, Potri.006G059500, Potri.010G027200, Potri.014G180500, Potri.002G259200, Potri.001G354900, Potri.T019200, Potri.001G042500, Potri.014G115500, Potri.001G396700, Potri.004G095400, Potri.016G100200, Potri.012G002500, Potri.003G102800, Potri.001G357300, Potri.010G069600, Potri.004G084900, Potri.001G351700, Potri.017G127000, Potri.009G028300, Potri.012G058000, Potri.006G165000, Potri.002G226200, Potri.018G045800,
Potri.001G228200, Potri.008G156800, Potri.008G095500, Potri.014G028400, Potri.011G007100, Potri.010G146000, Potri.001G425200, Potri.001G471000, Potri.001G303900, Potri.001G146600, Potri.017G118300, Potri.004G209300, Potri.005G219300, Potri.012G102000, Potri.006G162800, Potri.002G073700, Potri.014G141500, Potri.006G039700, Potri.014G095500, Potri.005G036900, Potri.007G075600, Potri.007G086400, Potri.002G166700, Potri.010G174800, Potri.017G116400,
Potri.001G469500, Potri.013G054500, Potri.004G092400, Potri.001G211800, Potri.004G102000, Potri.016G003600, Potri.017G140900, Potri.018G052000, Potri.T056100, Potri.006G141900, Potri.013G087700, Potri.013G045900, Potri.011G147000, Potri.001G206500, Potri.019G110300, Potri.003G049600, Potri.008G011000, Potri.010G207900, Potri.004G228300, Potri.017G078100, Potri.007G050900, Potri.T004200, Potri.009G081000, Potri.003G133700, Potri.017G090200,
Potri.T078800, Potri.004G189600, Potri.008G135000, Potri.014G064100, Potri.005G200500, Potri.014G179700, Potri.001G010200, Potri.001G017000, Potri.019G079300, Potri.009G013600, Potri.008G171300, Potri.003G188500, Potri.019G065000, Potri.013G008400, Potri.011G092100, Potri.004G199700, Potri.005G252100, Potri.005G166700, Potri.011G105700, Potri.T064100, Potri.010G189500, Potri.014G045100, Potri.007G029400, Potri.014G152800, Potri.008G186000,
Potri.013G077900, Potri.008G016800, Potri.011G025900, Potri.003G127400, Potri.003G144800, Potri.006G073000, Potri.002G098700, Potri.018G054500, Potri.T141600, Potri.010G213800, Potri.013G091200, Potri.016G044800, Potri.001G422700, Potri.008G219000, Potri.012G074800, Potri.009G089300, Potri.016G107300, Potri.001G291000, Potri.018G033100, Potri.008G114700, Potri.018G128300, Potri.006G040200, Potri.002G199500, Potri.005G014400, Potri.007G106400,
Potri.017G000900, Potri.018G042500, Potri.019G076100, Potri.008G170800, Potri.008G028500, Potri.007G003400, Potri.012G131300, Potri.018G150700, Potri.002G126200, Potri.004G150700, Potri.013G052600, Potri.003G027200, Potri.003G127600, Potri.004G160200, Potri.009G131000, Potri.001G029300, Potri.001G067600, Potri.008G032200, Potri.019G010400, Potri.017G047800, Potri.014G039600, Potri.002G025200, Potri.001G163200, Potri.009G099800, Potri.001G143400,
Potri.003G192300, Potri.019G065100, Potri.010G073200, Potri.005G114900, Potri.001G241500, Potri.018G056900, Potri.013G061800, Potri.001G010000, Potri.014G034400, Potri.014G139800, Potri.004G005800, Potri.012G041100, Potri.014G063900, Potri.004G079000, Potri.004G132100, Potri.006G249500, Potri.013G059000, Potri.001G413800, Potri.008G217700, Potri.009G080400, Potri.T111400, Potri.016G082800, Potri.004G091000, Potri.T018000, Potri.004G095500,
Potri.011G087800, Potri.005G032100, Potri.010G072200, Potri.015G051900, Potri.001G096700, Potri.008G029200, Potri.002G090600, Potri.011G005700, Potri.014G147700, Potri.015G148200, Potri.004G230100, Potri.015G133600, Potri.018G021100, Potri.001G428700, Potri.008G003900, Potri.001G173500, Potri.008G107500, Potri.006G094400, Potri.015G012500, Potri.006G252300, Potri.005G251700, Potri.009G080900, Potri.003G007200, Potri.001G361200, Potri.018G138900,
Potri.002G063700, Potri.010G204700, Potri.004G226400, Potri.006G185300, Potri.004G001300, Potri.014G059700, Potri.002G112300, Potri.010G046500, Potri.008G213300, Potri.011G043200, Potri.001G459500, Potri.001G149200, Potri.015G093200, Potri.005G092300, Potri.012G038400, Potri.007G122600, Potri.006G235000, Potri.017G031800, Potri.017G110000, Potri.006G136400, Potri.009G033800, Potri.014G082800, Potri.009G168200, Potri.001G223300, Potri.004G055700,
Potri.010G042500, Potri.016G058900, Potri.004G024300, Potri.T048600, Potri.011G087100, Potri.019G049500, Potri.012G135700, Potri.T159400, Potri.006G217400, Potri.006G121000, Potri.006G177900, Potri.001G459600, Potri.005G043200, Potri.001G002700, Potri.016G024800, Potri.004G151100, Potri.001G412800, Potri.016G020000, Potri.014G023400, Potri.005G148100, Potri.016G041600, Potri.017G144500, Potri.017G132200, Potri.001G128700, Potri.013G019900,
Potri.004G008300, Potri.006G178600, Potri.T131900, Potri.016G064700, Potri.008G054900, Potri.008G122000, Potri.001G081900, Potri.016G127900, Potri.007G002800, Potri.013G038500, Potri.002G052700, Potri.002G104200, Potri.012G011200, Potri.009G030600, Potri.008G040100, Potri.009G122200, Potri.014G094300, Potri.018G017900, Potri.001G421000, Potri.013G052500, Potri.001G376600, Potri.001G298200, Potri.006G054500, Potri.013G149700, Potri.015G080000,
Potri.013G108300, Potri.003G132300, Potri.001G428900, Potri.010G009500, Potri.006G100100, Potri.018G020800, Potri.002G150500, Potri.002G133700, Potri.004G034600, Potri.012G020100, Potri.009G030400, Potri.001G427700, Potri.010G171000, Potri.007G126900, Potri.015G053300, Potri.001G413900, Potri.014G159700, Potri.006G087000, Potri.014G009700, Potri.002G210400, Potri.012G017100, Potri.019G106000, Potri.006G140300, Potri.009G063800, Potri.018G149300,
Potri.001G307200, Potri.005G117400, Potri.012G064600, Potri.003G192000, Potri.004G189800, Potri.017G136900, Potri.017G146800, Potri.T153100, Potri.011G107900, Potri.019G018800, Potri.001G267500, Potri.004G135400, Potri.001G025100, Potri.001G411700, Potri.001G105100, Potri.007G047500, Potri.002G092500, Potri.001G241900, Potri.014G141900, Potri.017G119800, Potri.001G154700, Potri.001G135600, Potri.019G109700, Potri.009G019600, Potri.002G015300,
Potri.004G197900, Potri.014G063600, Potri.018G065800, Potri.T060500, Potri.001G447900, Potri.T175500, Potri.014G167900, Potri.003G180300, Potri.008G124400, Potri.008G140100, Potri.003G110400, Potri.011G034200, Potri.012G088800, Potri.005G227000, Potri.003G156700, Potri.007G091400, Potri.015G054700, Potri.T170200, Potri.018G004000, Potri.016G116900, Potri.006G144700, Potri.008G001000, Potri.005G220300, Potri.005G071800, Potri.007G014100,
Potri.006G188200, Potri.006G003200, Potri.012G035800, Potri.005G101300, Potri.001G433500, Potri.016G044600, Potri.016G024700, Potri.013G143500, Potri.013G098700, Potri.009G105000, Potri.007G060500, Potri.016G093900, Potri.012G043500, Potri.012G004900, Potri.004G100400, Potri.001G035100, Potri.012G006900, Potri.007G098400, Potri.004G054400, Potri.002G187200, Potri.007G079200, Potri.001G294900, Potri.012G102800, Potri.001G457100, Potri.001G150300,
Potri.002G074300, Potri.013G121900, Potri.006G078200, Potri.006G094300, Potri.001G222900, Potri.012G064700, Potri.008G014200, Potri.009G082200, Potri.001G246100, Potri.010G104700, Potri.002G092100, Potri.001G388900, Potri.007G129500, Potri.011G049000, Potri.009G006600, Potri.004G041200, Potri.002G255900, Potri.017G113700, Potri.014G133400, Potri.006G074400, Potri.018G090700, Potri.005G049900, Potri.017G020900, Potri.015G132800, Potri.006G262100,
Potri.005G017200, Potri.002G183200, Potri.008G129300, Potri.018G056000, Potri.001G393500, Potri.004G178400, Potri.003G094300, Potri.016G030000, Potri.019G010200, Potri.004G088200, Potri.002G200500, Potri.018G054900, Potri.008G036000, Potri.002G174500, Potri.003G207900, Potri.012G068600, Potri.004G067600, Potri.T073700, Potri.005G108700, Potri.015G098600, Potri.001G157900, Potri.004G194500, Potri.017G075900, Potri.010G122100, Potri.003G072400,
Potri.007G086900, Potri.001G223400, Potri.001G032900, Potri.006G267600, Potri.017G083100, Potri.003G176000, Potri.T048500, Potri.014G136400, Potri.008G190000, Potri.010G005900, Potri.009G008600, Potri.004G095200, Potri.004G190200, Potri.005G082200, Potri.015G105600, Potri.009G039000, Potri.002G152900, Potri.019G067700, Potri.013G067300, Potri.003G209800, Potri.005G186500, Potri.002G106900, Potri.T069200, Potri.006G188300, Potri.011G038300,
Potri.008G216100, Potri.012G010800, Potri.004G025600, Potri.016G031700, Potri.003G095800, Potri.001G137800, Potri.002G226700, Potri.006G017400, Potri.004G221600, Potri.011G084900, Potri.009G064800, Potri.009G148200, Potri.010G040800, Potri.005G050100, Potri.005G188300, Potri.009G168300, Potri.007G026000, Potri.011G032800, Potri.008G147300, Potri.018G130300, Potri.008G049000, Potri.001G153000, Potri.T180700, Potri.014G122000, Potri.005G253800,
Potri.001G219600, Potri.006G232100, Potri.003G222000, Potri.006G209300, Potri.011G097500, Potri.005G202300, Potri.007G058100, Potri.003G096000, Potri.009G039500, Potri.007G090500, Potri.003G146400, Potri.001G173400, Potri.008G214400, Potri.T022700, Potri.015G080500, Potri.001G374100, Potri.013G027300, Potri.016G072600, Potri.016G010800, Potri.014G109800, Potri.019G086300, Potri.010G109100, Potri.005G131400, Potri.019G020100, Potri.018G139700,
Potri.019G070400, Potri.001G419900, Potri.013G033000, Potri.009G105900, Potri.002G062900, Potri.009G024300, Potri.013G116800, Potri.018G007300, Potri.005G041000, Potri.016G039700, Potri.008G150400, Potri.011G029900, Potri.003G130200, Potri.007G070500, Potri.007G122200, Potri.017G067400, Potri.014G021700, Potri.013G045100, Potri.019G108200, Potri.011G006300, Potri.017G128800, Potri.011G063200, Potri.007G123500, Potri.T169200, Potri.018G034500,
Potri.T047400, Potri.008G116200, Potri.017G144300, Potri.003G113100, Potri.002G078600, Potri.002G238500, Potri.005G133800, Potri.004G027300, Potri.002G200700, Potri.002G070800, Potri.008G178700, Potri.013G150200, Potri.002G193900, Potri.002G086600, Potri.002G140000, Potri.009G152900, Potri.017G085000, Potri.003G034000, Potri.012G097000, Potri.001G310700, Potri.002G087200, Potri.002G140800, Potri.016G135100, Potri.001G245300, Potri.002G075500,
Potri.008G201600, Potri.005G258700, Potri.006G075800, Potri.004G025800, Potri.001G035000, Potri.014G115300, Potri.005G223800, Potri.014G005200, Potri.006G038600, Potri.017G059900, Potri.014G130300, Potri.004G079300, Potri.T139300, Potri.019G131200, Potri.004G195400, Potri.001G442500, Potri.004G028300, Potri.003G176100, Potri.007G025000, Potri.008G148100, Potri.018G032100, Potri.016G094000, Potri.008G211200, Potri.002G223400, Potri.019G032500,
Potri.003G119000, Potri.011G131400, Potri.002G202000, Potri.015G109500, Potri.019G010800, Potri.018G094000, Potri.005G237800, Potri.003G075900, Potri.004G022600, Potri.005G120600, Potri.010G167700, Potri.007G042400, Potri.012G086800, Potri.004G024600, Potri.008G017800, Potri.012G010000, Potri.010G055600, Potri.019G066400, Potri.019G071000, Potri.016G050600, Potri.005G226200, Potri.010G207800, Potri.012G057500, Potri.005G140300, Potri.019G089500,
Potri.018G097100, Potri.004G018900, Potri.017G009600, Potri.004G199300, Potri.014G143200, Potri.009G112300, Potri.015G061800, Potri.017G050600, Potri.002G123600, Potri.T018600, Potri.014G059600, Potri.004G003800, Potri.007G022100, Potri.003G098200, Potri.015G027400, Potri.002G003000, Potri.014G072400, Potri.014G024800, Potri.003G117900, Potri.005G091500, Potri.012G096400, Potri.016G054700, Potri.004G144900, Potri.003G139700, Potri.017G023900,
Potri.016G044200, Potri.008G171200, Potri.017G143400, Potri.010G053500, Potri.T088300, Potri.012G143700, Potri.008G024500, Potri.007G066100, Potri.015G085000, Potri.002G154900, Potri.010G109700, Potri.009G151300, Potri.T108300, Potri.017G092000, Potri.001G352900, Potri.008G014700, Potri.012G070500, Potri.015G082600, Potri.011G079900, Potri.004G206700, Potri.003G155600, Potri.010G040900, Potri.004G095900, Potri.013G161000, Potri.010G205300,
Potri.001G016900, Potri.008G131800, Potri.004G169300, Potri.018G088700, Potri.004G225700, Potri.003G152700, Potri.018G034800, Potri.002G161700, Potri.015G008100, Potri.014G148800, Potri.001G368400, Potri.005G005100, Potri.006G135400, Potri.001G329600, Potri.009G102100, Potri.018G097000, Potri.016G080900, Potri.002G150800, Potri.003G008400, Potri.006G186900, Potri.015G012000, Potri.002G101000, Potri.018G018700, Potri.005G149500, Potri.015G100200,
Potri.001G350100, Potri.008G041200, Potri.005G204600, Potri.T165200, Potri.002G153600, Potri.019G080600, Potri.006G052200, Potri.013G161100, Potri.012G042900, Potri.015G111800, Potri.T135900, Potri.015G090800, Potri.005G091800, Potri.013G010800, Potri.005G004100, Potri.011G112000, Potri.010G170600, Potri.014G109900, Potri.005G050200, Potri.007G131900, Potri.009G152400, Potri.004G196700, Potri.018G007700, Potri.T078500, Potri.016G105300,
Potri.004G160300, Potri.004G101400, Potri.019G079200, Potri.005G042200, Potri.015G067500, Potri.015G137300, Potri.002G009200, Potri.016G142700, Potri.005G145700, Potri.010G217900, Potri.001G057000, Potri.008G131000, Potri.015G056400, Potri.014G101100, Potri.002G231500, Potri.001G149800, Potri.019G065200, Potri.010G184600, Potri.T165000, Potri.003G068000, Potri.016G029900, Potri.006G237700, Potri.001G356900, Potri.009G020800, Potri.005G107900,
Potri.007G060200, Potri.001G033500, Potri.T178100, Potri.015G102300, Potri.010G074800, Potri.014G108800, Potri.016G045200, Potri.001G452600, Potri.005G205500, Potri.016G064400, Potri.T118300, Potri.003G047400, Potri.016G097700, Potri.007G002700, Potri.005G035300, Potri.007G037300, Potri.004G100700, Potri.019G086200, Potri.006G225200, Potri.T047800, Potri.010G179400, Potri.001G390800, Potri.011G042600, Potri.012G013300, Potri.006G002600,
Potri.006G026000, Potri.007G071000, Potri.011G059700, Potri.010G006800, Potri.016G066300, Potri.010G133500, Potri.003G064100, Potri.002G096900, Potri.013G133200, Potri.015G078900, Potri.005G129500, Potri.004G006400, Potri.005G147400, Potri.011G043300, Potri.010G226500, Potri.005G065700, Potri.004G078100, Potri.005G225400, Potri.012G089600, Potri.001G200200, Potri.012G054300, Potri.005G120200, Potri.019G064800, Potri.013G012200, Potri.008G179300,
Potri.007G082300, Potri.010G004500, Potri.001G061500, Potri.015G130600, Potri.012G056000, Potri.018G123000, Potri.007G085300, Potri.001G236900, Potri.002G252600, Potri.008G131400, Potri.010G153100, Potri.008G203200, Potri.005G017400, Potri.016G109300, Potri.005G108000, Potri.010G158100, Potri.001G028500, Potri.006G191400, Potri.017G043900
